Carbohydrate metabolism > galactose metabolism > D-galactokinase
Magnolia biondii, MapMan bin assignment (PLAZA 5.0)

Identifier: 3.7.1
Parent bin: Carbohydrate metabolism > galactose metabolism

Genes assigned to this bin (1):
- MBI19_g03266_MAGBIO
